Organism: Populus trichocarpa
Source: MapMan bin assignment (PLAZA 5.0)

Genes assigned to this bin (10):
LOC18095877 LOC18097671 LOC18100236 LOC18107362 LOC7454398 LOC7460726 LOC7465294 LOC7465565 LOC7480047 LOC7480940

MapMan bin: Protein modification > phosphorylation > TKL protein kinase superfamily > protein kinase (LRR-I)
Identifier: 18.4.1.1
Parent bin: Protein modification > phosphorylation > TKL protein kinase superfamily
